Chlorella Ohadii GEM (fayazsoleymani/c_ohadii_GEM): 2-carboxy-1,4-naphthoquinol biosynthesis
Organism: Chlorella ohadii
5 reactions and 6 genes.

1. L-asparaginase (ASPARAGHYD-RXN), EC 3.5.1.38, 3.5.1.1
   L-asparagine + H2O → L-aspartate + ammonium  (chloroplast)
   Genes: KAI7843468.1

2. ergost-7-enol C-5 desaturase (RXN-13883), EC 1.14.19.20
   ergost-7-enol + 2 FERROCYTOCHROME-B5 + 2 H+ + oxygen → ergosta-5,7-dienol + 2 FERRICYTOCHROME-B5 + 2 H2O  (endoplasmicReticulum)
   Genes: KAI7844913.1

3. coproporphyrinogen III oxidase (coproporphyrin-forming) (RXN-17517), EC 1.3.3.15
   3 oxygen + coproporphyrinogen III → coproporphyrin III + 3 hydrogen peroxide  (chloroplast)
   Genes: KAI7846431.1 or KAI7846430.1

4. 4-hydroxy-tetrahydrodipicolinate reductase (RXN-14014), EC 1.17.1.8
   (2S,4S)-4-hydroxy-2,3,4,5-tetrahydrodipicolinate + NADH-P-OR-NOP + H+ → NAD-P-OR-NOP + H2O + (S)-2,3,4,5-tetrahydrodipicolinate  (cytoplasm)
   Genes: KAI7843316.1

5. Chalcone O-methyltransferase (RXN-7821), EC 2.1.1.338
   S-adenosyl-L-methionine + desmethylxanthohumol → S-adenosyl-L-homocysteine + xanthohumol + H+  (cytoplasm)
   Genes: KAI7836602.1